Pathway: Phosphotransferase system (PTS) - Brachybacterium avium
KEGG pathway brv02060
Organism: Brachybacterium avium (Prokaryotes > Bacteria > Actinomycetota > Brachybacterium)
The steps and any description are KEGG's general ones. This genome's genes are matched to them by orthology.
Only part of this genome's gene assignments is listed here.
Class: Environmental Information Processing > Membrane transport

Interactions and regulation (reference wiring, genes placed by orthology)
* Key: -> activation, -| inhibition, => induced expression, =| repressed expression, --- binding, -+- dissociation, ..> indirect effect, -/- lost interaction, ... state change.
* ptsP -> CFK39_09815 [ptsH]/CFK39_11550 [ptsH] (phosphorylation)
* CFK39_09815 [ptsH]/CFK39_11550 [ptsH] -> CFK39_11560 [mtlA]; the complex of CFK39_12640 [gatB] + CFK39_09940 [gatA]/CFK39_09955 [gatA] (phosphorylation)
* The complex of CFK39_12640 [gatB] + CFK39_09940 [gatA]/CFK39_09955 [gatA] is linked to Galactitol 1-phosphate (relation type not given)
* CFK39_11560 [mtlA] is linked to D-Mannitol 1-phosphate (relation type not given)
* CFK39_09815 [ptsH]/CFK39_11550 [ptsH] -> CFK39_03510 [fruA] (phosphorylation)
* CFK39_03505 [fruK] is linked to beta-D-Fructose 1,6-bisphosphate (relation type not given)
* Galactitol is linked to the complex of CFK39_12640 [gatB] + CFK39_09940 [gatA]/CFK39_09955 [gatA] (relation type not given)
* Mannitol is linked to CFK39_11560 [mtlA] (relation type not given)

Genes
* CFK39_03505: phosphofructokinase [K00882; EC 2.7.1.56]
* CFK39_03510: PTS lactose transporter subunit IIC [K02770; EC 2.7.1.202]
* CFK39_09940: PTS fructose transporter subunit IIA [K02773; EC 2.7.1.200]
* CFK39_09955: PTS fructose transporter subunit IIA [K02773; EC 2.7.1.200]
* CFK39_12640: PTS lactose transporter subunit IIB [K02774; EC 2.7.1.200]
* CFK39_09815: HPr family phosphocarrier protein [K02784]
* CFK39_11550: HPr family phosphocarrier protein [K02784]
* CFK39_11560: PTS mannose transporter subunit IIA [K02800; EC 2.7.1.197]
* ptsP (CFK39_11545): phosphoenolpyruvate--protein phosphotransferase [K08483; EC 2.7.3.9]
